EMBL GEMs Xanthomarina gelatinilytica AK20: Alternate Carbon Metabolism
Organism: Xanthomarina gelatinilytica AK20
41 reactions and 33 genes.
The model file names no subsystems; reactions are grouped by the subsystem or pathway that their identifiers have in BiGG, VMH, KEGG or MetaCyc, so a group may be only a fragment of its pathway.

reaction | equation | compartment | EC | gene rule | PMID
Arabinose-5-phosphate isomerase | D-Ribulose 5-phosphate ⇌ D-Arabinose 5-phosphate | cytosol | 5.3.1.13 | D778_RS06025 | -
Acetate-CoA ligase (ADP-forming) | ATP + CoA + Propionate (n-C3:0) → ADP + Phosphate + Propanoyl-CoA | cytosol | 6.2.1.13 | WP_007650899.1 | -
Pyruvate synthase | 2-Oxobutanoate + CoA + Ferredoxin (oxidized form 4:2) ⇌ CO2 + H+ + Propanoyl-CoA + Ferredoxin (reduced form 4:2) | cytosol | - | - | -
Butyraldehyde:ferredoxin oxidoreductase | Butanal + H2O + Ferredoxin (oxidized form 4:2) ⇌ Butyrate (n-C4:0) + 3 H+ + Ferredoxin (reduced form 4:2) | cytosol | - | - | -
4-methyl-2-oxopentaoate dehydrogenase (ferredoxin) | 4-Methyl-2-oxopentanoate + CoA + Ferredoxin (oxidized form 4:2) ⇌ CO2 + H+ + Isovaleryl-CoA + Ferredoxin (reduced form 4:2) | cytosol | - | - | -
3-methyl-2-oxopentanoate dehydrogenase (ferredoxin) | (S)-3-Methyl-2-oxopentanoate + CoA + Ferredoxin (oxidized form 4:2) ⇌ CO2 + H+ + 2-Methylbutanoyl-CoA + Ferredoxin (reduced form 4:2) | cytosol | - | - | -
N-acetylmuramate 6-phosphate hydrolase | N-acetylmuramate 6-phosphate + H2O → N-Acetyl-D-glucosamine 6-phosphate + D-Lactate | cytosol | 4.2.1.126 | murQ | -
N-acetylglucosamine-6-phosphate deacetylase | N-Acetyl-D-glucosamine 6-phosphate + H2O → Acetate + D-Glucosamine 6-phosphate | cytosol | 3.5.1.25 | D778_RS08160 | -
Alcohol dehydrogenase (methanol) | Methanol + NAD+ ⇌ Formaldehyde + H+ + NADH | cytosol | 1.1.1.244 | WP_007649427.1 or D778_RS08700 | -
Alcohol dehydrogenase (butanol) | NAD+ + Butanol ⇌ Butanal + H+ + NADH | cytosol | 1.1.1, 1.1.1.- | WP_007649427.1 | -
Aldehyde dehydrogenase (butanal, NAD) | Butanal + H2O + NAD+ → Butyrate (n-C4:0) + 2 H+ + NADH | cytosol | - | D778_RS03555 | -
Allantoate amidohydrolase | Allantoate + 2 H+ + 2 H2O → CO2 + 2 Ammonium + (-)-Ureidoglycolate | cytosol | 3.5.3.9 | - | -
L-fucose isomerase | D Arabinose ⇌ D-Ribulose | cytosol | 5.3.1.3 | mutS | -
3,5-cyclic-nucleotide phosphodiesterase | H2O + Cyclic diguanosine monophosphate → H+ + 5-Phosphoguanylyl(3->5)guanosine | cytosol | - | D778_RS14345 or D778_RS06970 or D778_RS09550 or rny | -
Glycerol-3-phosphate dehydrogenase (NADP) | Glycerol 3-phosphate + NADP+ ⇌ Dihydroxyacetone phosphate + H+ + NADPH | cytosol | 1.1.1.94 | D778_RS01460 | -
Tagatose-bisphosphate aldolase | D-Tagatose 1,6-biphosphate ⇌ Dihydroxyacetone phosphate + Glyceraldehyde 3-phosphate | cytosol | 4.1.2.40 | - | -
Galactitol-1-phosphate dehydrogenase | Galactitol 1-phosphate + NAD+ ⇌ H+ + NADH + D-Tagatose 6-phosphate | cytosol | 1.1.1.251, 1.1.1. | - | -
Phosphofructokinase | ATP + D-Tagatose 6-phosphate → ADP + H+ + D-Tagatose 1,6-biphosphate | cytosol | 2.7.1.56 | pfkA | -
Hydroxypyruvate reductase (NADH) | H+ + Hydroxypyruvate + NADH → (R)-Glycerate + NAD+ | cytosol | 1.1.1.81 | D778_RS03155 | -
Ketoinositol reductase | Myo-Inositol + NADP+ ⇌ H+ + NADPH + 2-Inosose | cytosol | - | D778_RS11170 | -
Lactaldehyde dehydrogenase | H2O + L-Lactaldehyde + NAD+ → 2 H+ + L-Lactate + NADH | cytosol | 1.2.1.22 | D778_RS03555 | -
Lacaldehyde reductase (S-propane-1,2-diol forming) | H+ + L-Lactaldehyde + NADH ⇌ (S)-Propane-1,2-diol + NAD+ | cytosol | 1.1.1.77 | WP_007649427.1 | -
Methylmalonyl-CoA mutase | Succinyl-CoA → (S)-Methylmalonyl-CoA | cytosol | - | scpA | -
Methylmalonyl-CoA decarboxylase | H+ + (S)-Methylmalonyl-CoA → CO2 + Propanoyl-CoA | cytosol | 4.1.1.9 | - | -
Methylmalonyl-CoA epimerase | (R)-Methylmalonyl-CoA ⇌ (S)-Methylmalonyl-CoA | cytosol | 5.1.99.1 | mce | -
Methylmalonyl-CoA mutase | Succinyl-CoA → (R)-Methylmalonyl-CoA | cytosol | 5.4.99.2 | scpA | -
Phenylacetate-CoA ligase | ATP + CoA + Phenylacetic acid → AMP + Phenylacetyl-CoA + Diphosphate | cytosol | 6.2.1.30 | D778_RS02285 | -
Ring 1,2-phenylacetyl-CoA epoxidase (NADPH) | H+ + NADPH + O2 + Phenylacetyl-CoA → H2O + NADP+ + Ring 1,2-epoxyphenylacetyl-CoA | cytosol | - | - | -
Ring 1,2-epoxyphenylacetyl-CoA isomerase (oxepin-CoA forming) | Ring 1,2-epoxyphenylacetyl-CoA ⇌ 2-oxepin-2(3H)-ylideneacetyl-CoA | cytosol | - | D778_RS00070 | -
Oxepin-CoA hydrolase/ 3-oxo-5,6-dehydrosuberyl-CoA semialdehyde dehydrogenase (NADP+) | 2-oxepin-2(3H)-ylideneacetyl-CoA + 2 H2O + NADP+ → 3-oxo-5,6-dehydrosuberyl-CoA + 2 H+ + NADPH | cytosol | - | paaZ | -
3-oxo-5,6-dehydrosuberyl-CoA thiolase | 3-oxo-5,6-dehydrosuberyl-CoA + CoA → 2,3-dehydroadipyl-CoA + Acetyl-CoA | cytosol | 2.3.1.223 | D778_RS00070 and D778_RS00090 | -
2,3-dehydroadipyl-CoA hydratase | 2,3-dehydroadipyl-CoA + H2O ⇌ (3S)-3-Hydroxyadipyl-CoA | cytosol | 4.2.1.17 | - | -
3-hydroxyadipyl-CoA dehydrogenase (NAD+) | (3S)-3-Hydroxyadipyl-CoA + NAD+ ⇌ H+ + NADH + 3-Oxoadipyl-CoA | cytosol | 1.1.1.35 | - | -
Acetyl-CoA:hexanoate-CoA transferase | Acetyl-CoA + Hexanoate (n-C6:0) → Acetate + Hexanoyl-CoA (n-C6:0CoA) | cytosol | 2.8.3.8 | - | -
Phosphoglucomutase | D-Glucose 1-phosphate ⇌ D-Glucose 6-phosphate | cytosol | 5.4.2.5 | gpmI or D778_RS07685 | -
Phosphomannomutase | D-Mannose 1-phosphate ⇌ D-Mannose 6-phosphate | cytosol | 5.4.2.8 | glmM or WP_040492039.1 | -
Mannose-6-phosphate isomerase | D-Mannose 6-phosphate ⇌ D-Fructose 6-phosphate | cytosol | 5.3.1.8 | D778_RS00200 or D778_RS13825 | -
Phosphopentomutase 2 (deoxyribose) | 2-Deoxy-D-ribose 1-phosphate ⇌ 2-Deoxy-D-ribose 5-phosphate | cytosol | 5.4.2.7 | - | -
Deoxyribose-phosphate aldolase | 2-Deoxy-D-ribose 5-phosphate → Acetaldehyde + Glyceraldehyde 3-phosphate | cytosol | 4.1.2.4 | deoC | -
Aldehyde dehydrogenase (acetaldehyde, NAD) | Acetaldehyde + H2O + NAD+ → Acetate + 2 H+ + NADH | cytosol | 1.2.1.5 | amaB or D778_RS03555 or D778_RS08500 | -
UDPglucose 4-epimerase | UDPglucose ⇌ UDPgalactose | cytosol | 5.1.3.2 | galE or WP_040491847.1 | -

Genes: D778_RS06025, WP_007650899.1, murQ, D778_RS08160, WP_007649427.1, D778_RS08700, amaB, D778_RS03555, D778_RS08500, mutS, D778_RS14345, D778_RS06970, D778_RS09550, rny, deoC, D778_RS01460, D778_RS03155, D778_RS11170, D778_RS00200, D778_RS13825, mce, scpA, paaZ, D778_RS00070, D778_RS00090, D778_RS02285, pfkA, gpmI, D778_RS07685, glmM, WP_040492039.1, galE, WP_040491847.1